Protein homeostasis (part 2 of 2)
Brassica rapa, MapMan bin assignment (PLAZA 5.0)

Identifier: 19
Child terms with annotated genes: Protein homeostasis > protein quality control (182); Protein homeostasis > ubiquitin-proteasome system (1067); Protein homeostasis > autophagy (92); Protein homeostasis > proteolysis (559); Protein homeostasis > protein repair (2)

Protein homeostasis > ubiquitin-proteasome system, continued:
BraA01t00269Z, BraA09t37627Z, BraA09t40283Z, BraA06t27447Z, BraA02t08804Z, BraA04t16921Z, BraA07t28998Z, BraA04t17199Z, BraA06t26327Z, BraA05t21549Z, BraA10t45136Z, BraA01t00761Z, BraA07t31152Z, BraA05t22598Z, BraA09t37525Z, BraA02t07100Z, BraA03t10054Z, BraA04t16386Z, BraA07t30188Z, BraA03t12442Z, BraA03t13732Z, BraA07t30919Z, BraA05t19190Z, BraA06t25772Z, BraA08t34607Z,
BraA03t14597Z, BraA06t24550Z, BraA09t42182Z, BraA07t27830Z, BraA07t30215Z, BraA01t01526Z, BraA07t30505Z, BraA09t37133Z, BraA06t25173Z, BraA03t09494Z, BraA01t01720Z, BraA07t30974Z, BraA04t16012Z, BraA07t29322Z, BraA07t30362Z, BraA03t11053Z, BraA03t09794Z, BraA06t23936Z, BraSC79t46690Z, BraA01t00721Z, BraA02t07268Z, BraA09t36764Z, BraA05t19481Z, BraA10t43403Z, BraA09t38265Z,
BraA02t04884Z, BraA10t43630Z, BraA05t22258Z, BraA08t33523Z, BraA10t42440Z, BraA03t09776Z, BraA02t04715Z, BraA10t43818Z, BraA08t34694Z, BraA03t14908Z, BraA06t23315Z, BraA03t15243Z, BraA03t11838Z, BraA07t30037Z, BraA05t21318Z, BraA02t05051Z, BraA09t39643Z, BraA01t03860Z, BraA09t39394Z, BraA04t18542Z, BraA05t22082Z, BraA03t13303Z, BraA09t38715Z, BraA05t19149Z, BraA09t35959Z,
BraA06t24729Z, BraA01t04451Z, BraA03t10476Z, BraA02t07146Z, BraA03t11290Z, BraA02t07030Z, BraA03t11570Z, BraA10t42737Z, BraA08t33876Z, BraA08t34759Z, BraA02t05548Z, BraA04t17902Z, BraA08t35351Z, BraA06t27222Z, BraA06t27681Z, BraA08t32892Z, BraA09t36595Z, BraA09t37046Z, BraA04t18318Z, BraA02t05934Z, BraA09t40789Z, BraA05t19281Z, BraA06t26675Z, BraA02t09186Z, BraA08t32352Z,
BraA03t11498Z, BraA06t24655Z, BraA02t07673Z, BraA01t00618Z, BraA02t08132Z, BraA08t34551Z, BraA05t19075Z, BraA04t17379Z, BraA10t44051Z, BraA07t31563Z, BraA08t34481Z, BraA03t10673Z, BraA09t39234Z, BraA06t26352Z, BraA09t42178Z, BraA05t19279Z, BraA04t18190Z, BraA09t37110Z, BraA03t11454Z, BraA06t26154Z, BraA09t36636Z, BraA01t04278Z, BraA04t15859Z, BraA09t40664Z, BraA07t30426Z,
BraA07t31182Z, BraA03t11031Z, BraA08t32336Z, BraA07t31682Z, BraA01t01921Z, BraA05t20223Z, BraA04t16229Z, BraA03t11864Z, BraA09t40399Z, BraA09t40666Z, BraA05t21911Z, BraA06t27536Z, BraA07t28936Z, BraA01t02804Z, BraA03t11899Z, BraA08t35038Z, BraA03t14739Z, BraA09t40520Z, BraA07t30201Z, BraA09t38892Z, BraA02t07707Z, BraA07t28717Z, BraSC132t45516Z, BraA02t05800Z, BraA04t17109Z,
BraA09t36599Z, BraA04t17498Z, BraA07t30192Z, BraA09t36584Z, BraA07t29366Z, BraA04t17174Z, BraA03t10095Z, BraA07t31731Z, BraA01t04633Z, BraA08t34467Z, BraA09t38149Z, BraA06t27680Z, BraA10t44772Z, BraA02t06825Z, BraA06t26347Z, BraA06t27683Z, BraA07t31638Z, BraA07t29083Z, BraA10t42725Z, BraA07t30976Z, BraA09t41471Z, BraA04t18891Z, BraA10t42961Z, BraA06t26917Z, BraA06t25221Z,
BraA01t04282Z, BraA01t00704Z, BraA10t42437Z, BraA03t13294Z, BraA03t15113Z, BraA10t42290Z, BraA03t10515Z, BraA06t26042Z, BraA03t12017Z, BraA05t19639Z, BraA07t28554Z, BraA09t40649Z, BraA04t17348Z, BraA03t09640Z, BraA01t03649Z, BraA09t36095Z, BraA08t35403Z, BraA04t17165Z, BraA09t40969Z, BraA09t41290Z, BraA03t13019Z, BraA04t17758Z, BraA08t34572Z, BraA04t18862Z, BraA07t29686Z,
BraA03t11236Z, BraA09t41158Z, BraA02t08644Z, BraA03t12640Z, BraA08t33964Z, BraA07t30389Z, BraA08t33676Z, BraA10t43817Z, BraA10t44865Z, BraA04t18884Z, BraA02t05932Z, BraA08t34085Z, BraA01t02621Z, BraA09t37822Z, BraA08t33206Z, BraA09t39658Z, BraA03t15459Z, BraA01t03423Z, BraA04t18671Z, BraA02t07872Z, BraA01t01877Z, BraA05t22813Z, BraA09t41675Z, BraA03t09764Z, BraA01t00113Z,
BraA05t20742Z, BraA03t09992Z, BraA01t03819Z, BraA01t00548Z, BraA10t42644Z, BraA01t02552Z, BraA02t05210Z, BraA09t40347Z, BraA07t31734Z, BraA05t22111Z, BraA07t30141Z, BraA06t23604Z, BraA03t11463Z, BraA08t33061Z, BraA03t12413Z, BraA01t00395Z, BraA08t34235Z, BraA02t04733Z, BraA07t29869Z, BraA04t17903Z, BraA05t20636Z, BraA10t44745Z, BraA03t11089Z, BraA02t07243Z, BraA07t29191Z,
BraA10t42712Z, BraA03t12659Z, BraA08t35428Z, BraA02t06730Z, BraA03t15102Z, BraA07t29661Z, BraA05t22544Z, BraA01t01900Z, BraA09t38174Z, BraA02t07402Z, BraA01t00607Z, BraA03t12170Z, BraA06t25061Z, BraA03t09495Z, BraA06t27381Z, BraA09t42091Z, BraA06t27083Z, BraA02t07180Z, BraA01t00822Z, BraA03t12943Z, BraA06t23283Z, BraA08t34138Z, BraA03t09402Z, BraA06t25913Z, BraA05t21700Z,
BraA10t43607Z, BraA01t01291Z, BraA08t34925Z, BraA06t23852Z, BraA01t04574Z, BraA07t31941Z, BraA09t41695Z, BraA01t00312Z, BraA01t03557Z, BraA04t17661Z, BraA02t06355Z, BraA07t30839Z, BraA01t00453Z, BraA05t20110Z, BraA01t01871Z, BraA10t42410Z, BraA08t34280Z

Protein homeostasis > autophagy (92):
- BraA02t07971Z
- BraA04t17911Z
- BraA02t04926Z
- BraA09t37375Z
- BraA09t37687Z
- BraA03t11091Z
- BraA05t22880Z
- BraA04t18577Z
- BraA04t16280Z
- BraA03t11709Z
- BraA09t38307Z
- BraA08t32442Z
- BraA09t38909Z
- BraA06t25771Z
- BraA04t18879Z
- BraA03t12644Z
- BraA03t12374Z
- BraA07t30031Z
- BraA03t15073Z
- BraA09t37552Z
- BraA05t20385Z
- BraA03t13601Z
- BraA09t40658Z
- BraA09t40874Z
- BraA08t35600Z
- BraA01t00815Z
- BraA08t35004Z
- BraA07t30209Z
- BraA10t44270Z
- BraA08t34089Z
- BraA03t14620Z
- BraA03t09583Z
- BraA06t24241Z
- BraA07t29424Z
- BraA08t33451Z
- BraA01t00687Z
- BraA07t30256Z
- BraA07t31838Z
- BraA04t15773Z
- BraA10t42539Z
- BraA09t42128Z
- BraA01t02008Z
- BraA10t43301Z
- BraA06t24517Z
- BraA02t05373Z
- BraA08t33247Z
- BraA03t13837Z
- BraA03t12392Z
- BraA09t38184Z
- BraA03t14385Z
- BraA07t30225Z
- BraA06t24522Z
- BraA06t23260Z
- BraA06t24527Z
- BraA05t22354Z
- BraA05t19410Z
- BraA05t21928Z
- BraA03t14086Z
- BraA01t01537Z
- BraA04t15923Z
- BraA06t23692Z
- BraA09t40392Z
- BraA03t15049Z
- BraA05t22203Z
- BraA03t10740Z
- BraA05t19560Z
- BraA08t35114Z
- BraA02t07517Z
- BraA02t07602Z
- BraA05t22800Z
- BraA03t11011Z
- BraA04t18031Z
- BraA06t24525Z
- BraSC37t46158Z
- BraA04t18830Z
- BraA01t02845Z
- BraA04t16478Z
- BraA10t42466Z
- BraA02t06885Z
- BraA05t19578Z
- BraA08t33870Z
- BraA09t38581Z
- BraA09t36613Z
- BraA09t39552Z
- BraA05t21884Z
- BraA03t11329Z
- BraA09t40817Z
- BraA02t06076Z
- BraA04t17928Z
- BraA06t27651Z
- BraA01t01279Z
- BraA01t03652Z

Protein homeostasis > proteolysis (559):
BraA03t13555Z BraA07t28763Z BraA09t41782Z BraA06t25281Z BraA01t04620Z BraA03t11210Z BraA05t22480Z BraA03t15476Z BraA09t40487Z BraA06t23292Z BraA07t30091Z BraA01t03122Z BraA07t31024Z BraA04t17254Z BraA06t23239Z BraA05t19636Z BraA06t26191Z BraA02t06907Z BraA05t22663Z BraA09t37414Z BraA09t37913Z BraA03t14347Z BraA01t02011Z BraA04t17689Z BraA09t37759Z
BraA09t38822Z BraA09t39286Z BraA10t44737Z BraA01t02013Z BraA03t10414Z BraA01t01421Z BraA04t16969Z BraA01t02083Z BraA10t44631Z BraA01t04494Z BraA10t42809Z BraA04t18223Z BraA07t31473Z BraA09t37155Z BraA03t10227Z BraA01t03606Z BraA08t34648Z BraA06t24533Z BraA04t17036Z BraA02t05826Z BraA03t10639Z BraA05t20132Z BraA03t13340Z BraA07t31476Z BraA05t20398Z
BraA02t06839Z BraA02t05827Z BraA03t12932Z BraA07t32005Z BraA09t36007Z BraA09t39785Z BraA05t19203Z BraA08t32598Z BraA06t24593Z BraSC36t46042Z BraA04t17723Z BraA06t26253Z BraA06t24732Z BraA09t41040Z BraA05t22666Z BraA08t35244Z BraA07t31547Z BraA09t40548Z BraA01t03773Z BraA05t19956Z BraA03t09891Z BraA03t09893Z BraA03t09673Z BraA07t30918Z BraA06t24086Z
BraA08t35076Z BraA05t19334Z BraA01t00508Z BraA07t29534Z BraA04t17596Z BraA06t26518Z BraA10t44428Z BraA01t03998Z BraA07t31052Z BraA09t39615Z BraA06t25393Z BraA09t37788Z BraA06t27403Z BraA06t25254Z BraA10t44890Z BraA01t00266Z BraA09t36998Z BraA02t08954Z BraA07t30754Z BraA08t34336Z BraA04t18950Z BraA09t39779Z BraA03t10497Z BraA04t17550Z BraA01t00975Z
BraA03t14116Z BraA09t36239Z BraA07t29610Z BraA07t30955Z BraA07t31400Z BraA07t29655Z BraA05t22481Z BraA04t17441Z BraA08t33003Z BraA02t05105Z BraA01t00177Z BraA02t04770Z BraA06t27678Z BraA09t36677Z BraA03t12188Z BraA08t33729Z BraA01t00597Z BraA08t35161Z BraA06t27174Z BraA08t34304Z BraA03t10903Z BraA03t09718Z BraA08t34209Z BraA06t27385Z BraA07t28908Z
BraA01t02712Z BraA02t08928Z BraA08t35492Z BraA08t35505Z BraA07t31234Z BraA09t38072Z BraA05t21861Z BraA10t42775Z BraA03t11061Z BraA02t08796Z BraA07t30625Z BraA07t27959Z BraA05t19949Z BraA05t22052Z BraA07t30977Z BraA02t05639Z BraA08t34219Z BraA04t15918Z BraA08t34056Z BraA02t04988Z BraA07t30623Z BraA05t23164Z BraA04t16601Z BraA02t07656Z BraA01t01954Z
BraA10t43724Z BraA09t38887Z BraA04t16970Z BraA07t28885Z BraA09t40411Z BraA09t37551Z BraA10t43779Z BraA03t11985Z BraA10t44949Z BraA03t13223Z BraA04t17709Z BraA09t37420Z BraA06t25586Z BraA01t02683Z BraA06t27369Z BraA10t44584Z BraA05t22325Z BraA09t42060Z BraA09t36873Z BraA01t02165Z BraA06t26298Z BraA09t35972Z BraA06t27675Z BraA09t36966Z BraA03t12820Z
BraA01t01155Z BraA07t29142Z BraA05t22348Z BraA01t04474Z BraA10t43689Z BraA04t18120Z BraA07t29043Z BraA05t21754Z BraA09t37131Z BraA09t39307Z BraA08t35638Z BraA06t26633Z BraA04t16287Z BraA09t41212Z BraA05t19877Z BraA09t40945Z BraA04t18580Z BraA02t05702Z BraA01t01957Z BraA03t14995Z BraA02t07655Z BraA02t04710Z BraA09t37570Z BraA02t06838Z BraA07t29744Z
BraA07t31479Z BraA09t38445Z BraA07t28430Z BraA05t23122Z BraA09t36082Z BraA04t18222Z BraA08t32946Z BraA09t38961Z BraA09t41114Z BraA08t32414Z BraA09t39084Z BraA03t14359Z BraA04t16033Z BraA05t19050Z BraA04t17113Z BraA03t11677Z BraA01t03734Z BraA03t14100Z BraA07t29321Z BraA09t39105Z BraA06t23393Z BraA03t11160Z BraA08t33002Z BraA10t44120Z BraA09t37513Z
BraA02t07628Z BraA04t17981Z BraA10t44929Z BraA02t06910Z BraA01t02346Z BraA02t05481Z BraA01t01994Z BraA03t14666Z BraA04t17826Z BraA09t41670Z BraA04t18199Z BraA08t33296Z BraA09t39458Z BraA01t02041Z BraA03t14943Z BraA01t00686Z BraA03t10112Z BraA07t30880Z BraA03t15051Z BraA06t24971Z BraA07t31814Z BraA07t31470Z BraA09t40248Z BraA08t32842Z BraA05t22497Z
BraA08t35661Z BraA07t29382Z BraA01t00754Z BraA09t40197Z BraA01t04398Z BraA09t41537Z BraA08t34998Z BraA01t00753Z BraA05t23114Z BraA05t19487Z BraA08t34054Z BraA01t04583Z BraA02t05119Z BraA06t24920Z BraA06t27057Z BraA02t05693Z BraA09t41060Z BraA01t00669Z BraA02t06908Z BraA02t05762Z BraA10t43035Z BraA02t06774Z BraA07t29652Z BraA04t16708Z BraA10t44734Z
BraA09t41056Z BraA01t04493Z BraA06t27315Z BraA06t25760Z BraA01t01644Z BraA05t22837Z BraA09t37056Z BraA02t05049Z BraA07t31310Z BraA01t02426Z BraA02t08868Z BraA03t14065Z BraA04t16914Z BraA01t03260Z BraA07t31836Z BraA04t17708Z BraA01t02002Z BraA06t27490Z BraA07t31532Z BraA10t45191Z BraA06t27584Z BraA04t17455Z BraA04t16811Z BraA06t24600Z BraA09t39269Z
BraA07t30342Z BraA08t32765Z BraA06t27535Z BraA07t30218Z BraA02t06909Z BraA05t21046Z BraA01t02081Z BraA09t40614Z BraA09t39901Z BraA06t26484Z BraA04t17468Z BraA08t35233Z BraA10t42298Z BraA09t39569Z BraA03t13934Z BraA03t10928Z BraA10t44950Z BraA03t11212Z BraA05t19493Z BraA09t42169Z BraA05t20786Z BraA04t16221Z BraA04t17377Z BraA02t06900Z BraA09t39242Z
BraA07t31981Z BraA03t11524Z BraA06t25122Z BraA01t00061Z BraA02t06773Z BraA08t34631Z BraA06t27697Z BraA09t37156Z BraA01t01383Z BraA07t29674Z BraA01t00494Z BraA03t14460Z BraA01t04114Z BraA02t05338Z BraA03t09579Z BraA10t44891Z BraA06t27213Z BraA01t02393Z BraA09t39780Z BraA03t12300Z BraA09t35787Z BraA08t35667Z BraA06t24697Z BraA01t04257Z BraA08t32375Z
BraA07t31474Z BraA09t41057Z BraA07t30954Z BraA05t20392Z BraA03t09805Z BraSC36t46050Z BraA01t00164Z BraA09t40221Z BraA05t19246Z BraA07t31049Z BraA03t12370Z BraA09t39009Z BraA06t25015Z BraA09t38885Z BraA06t27650Z BraA10t44073Z BraA02t05173Z BraA03t13624Z BraA02t05048Z BraA09t37208Z BraA04t18198Z BraA08t33880Z BraA01t02344Z BraA10t43882Z BraA08t35283Z
BraA03t14346Z BraA07t31475Z BraA06t26170Z BraA04t17205Z BraA05t21792Z BraA05t21957Z BraA01t04234Z BraA04t18431Z BraA01t01647Z BraA10t44121Z BraA06t25148Z BraA03t10498Z BraA02t05735Z BraA05t20540Z BraA03t10255Z BraA02t05694Z BraA03t13434Z BraA09t40949Z BraA03t10935Z BraA02t09054Z BraA01t00708Z BraA10t44119Z BraA06t27705Z BraA03t13439Z BraA04t16917Z
BraA04t18430Z BraA09t40662Z BraA05t20293Z BraA02t08353Z BraA08t35437Z BraA09t41061Z BraA10t42526Z BraA02t05695Z BraA10t43202Z BraA02t05692Z BraA09t35697Z BraA09t40985Z BraA03t14327Z BraA06t27073Z BraA06t24108Z BraA03t13018Z BraA03t14084Z BraA09t41768Z BraA05t20841Z BraA09t38277Z BraA03t14944Z BraA06t27203Z BraA03t10410Z BraA08t32550Z BraA07t31472Z
BraA02t08422Z BraA02t04776Z BraA01t03671Z BraA09t39237Z BraA10t43237Z BraA07t30817Z BraA01t00028Z BraA10t44320Z BraA08t33868Z BraA09t39020Z BraA03t11919Z BraA10t43493Z BraA07t29284Z BraA09t35735Z BraA07t30324Z BraA02t06588Z BraA08t33241Z BraA06t24282Z BraA09t40939Z BraA10t43171Z BraA01t00676Z BraA10t43892Z BraA04t16679Z BraA08t34542Z BraA05t20143Z
BraA02t07629Z BraA04t17637Z BraA09t41974Z BraA06t23433Z BraA10t44736Z BraA10t43038Z BraA02t06836Z BraA04t15809Z BraA10t43302Z BraA04t18204Z BraA08t32905Z BraA03t11992Z BraA09t38019Z BraA02t04992Z BraA06t27170Z BraA08t35392Z BraA09t41734Z BraA10t43149Z BraA08t34855Z BraA02t07290Z BraA06t27542Z BraA07t31402Z BraA09t38207Z BraA04t16243Z BraA06t26663Z
BraA07t31471Z BraA09t40136Z BraA01t00242Z BraA06t23665Z BraA07t30750Z BraA03t11942Z BraA04t17773Z BraA02t07970Z BraA02t06102Z BraA06t26999Z BraA07t28120Z BraA09t36081Z BraA07t30135Z BraA01t02987Z BraA06t25017Z BraA10t43717Z BraA06t23480Z BraA06t27706Z BraA01t00461Z BraA03t10411Z BraA10t44735Z BraA09t39900Z BraA03t14392Z BraA10t42924Z BraA03t10274Z
BraA03t15397Z BraA02t05038Z BraA09t36085Z BraA04t16388Z BraA09t36590Z BraA07t30870Z BraA07t29377Z BraA10t43498Z BraA06t23280Z BraA10t43839Z BraA02t06186Z BraA05t20986Z BraA08t33879Z BraA01t00684Z BraA09t36815Z BraA04t16735Z BraA03t09664Z BraA10t42407Z BraA06t23979Z BraA01t00306Z BraA10t44538Z BraA02t08144Z BraA09t39240Z BraA02t08165Z BraA03t14732Z
BraA04t18475Z BraA10t43687Z BraA10t44889Z BraA02t06895Z BraA02t07032Z BraA03t13993Z BraA01t00059Z BraA09t39236Z BraA08t33754Z BraA04t17603Z BraA05t21095Z BraA01t01171Z BraA05t23162Z BraA09t41355Z BraA09t40307Z BraA09t37509Z BraA10t44794Z BraA01t03550Z BraA01t01371Z BraA03t10889Z BraA03t10812Z BraA03t15059Z BraA09t38071Z BraA07t28488Z BraA03t15074Z
BraA02t05480Z BraA01t04133Z BraA03t14137Z BraA08t35349Z BraA10t42891Z BraA08t34748Z BraA09t36079Z BraA09t38729Z BraA10t42340Z

Protein homeostasis > protein repair (2):
BraA03t11984Z, BraA06t25697Z
